# Carbohydrate metabolism > sucrose metabolism > degradation > fructose kinase

Organism: Tarenaya hassleriana
Source: MapMan bin assignment (PLAZA 5.0)

Genes assigned to this bin (6):
- THA.LOC104806478
- THA.LOC104798731
- THA.LOC104826198
- THA.LOC104803759
- THA.LOC104800894
- THA.LOC104805607

Identifier: 3.1.4.4
Parent bin: Carbohydrate metabolism > sucrose metabolism > degradation
